Organism: Phaseolus vulgaris
Source: PlantRegMap (part 2 of 2)
Method: promoter scan with the factor's binding motif, no further support

Genes with the motif in their promoter, continued:
Phvul.011G107300, Phvul.001G144000, Phvul.008G129600, Phvul.003G214400, Phvul.002G264000, Phvul.002G330300, Phvul.006G027700, Phvul.005G069600, Phvul.003G150500, Phvul.011G119900, Phvul.009G202000, Phvul.009G110000, Phvul.001G063200, Phvul.001G057300, Phvul.010G019500, Phvul.001G249500, Phvul.002G162500, Phvul.011G155500, Phvul.011G005900, Phvul.006G023700, Phvul.008G051000, Phvul.006G154300, Phvul.003G270000, Phvul.011G201600, Phvul.009G199700,
Phvul.003G016500, Phvul.009G083800, Phvul.005G027800, Phvul.003G145800, Phvul.003G031500, Phvul.004G147200, Phvul.008G106600, Phvul.003G166400, Phvul.002G152700, Phvul.009G004300, Phvul.011G213500, Phvul.009G084500, Phvul.010G136600, Phvul.003G192500, Phvul.006G011400, Phvul.008G279000, Phvul.002G100500, Phvul.005G185200, Phvul.010G097000, Phvul.003G104000, Phvul.002G233900, Phvul.001G076500, Phvul.008G110900, Phvul.010G086500, Phvul.009G045400,
Phvul.001G074100, Phvul.003G092800, Phvul.004G016200, Phvul.007G115300, Phvul.009G213400, Phvul.009G076400, Phvul.005G179200, Phvul.009G075900, Phvul.005G116700, Phvul.008G287600, Phvul.001G095700, Phvul.008G082100, Phvul.008G176900, Phvul.002G170100, Phvul.007G173400, Phvul.008G220200, Phvul.010G030200, Phvul.007G022800, Phvul.007G184500, Phvul.005G171000, Phvul.007G145300, Phvul.011G040000, Phvul.011G088800, Phvul.004G177100, Phvul.002G104000,
Phvul.004G115300, Phvul.004G012700, Phvul.009G076100, Phvul.005G089600, Phvul.009G137900, Phvul.007G235600, Phvul.007G125800, Phvul.001G155300, Phvul.009G058800, Phvul.006G050400, Phvul.007G031900, Phvul.004G149200, Phvul.003G126400, Phvul.007G204100, Phvul.002G205300, Phvul.007G034200, Phvul.011G187200, Phvul.011G049700, Phvul.004G051300, Phvul.003G062000, Phvul.001G163100, Phvul.007G145100, Phvul.010G055500, Phvul.007G024900, Phvul.005G048900,
Phvul.002G266400, Phvul.008G011000, Phvul.010G122900, Phvul.002G088400, Phvul.011G160000, Phvul.010G049400, Phvul.003G235700, Phvul.008G047800, Phvul.002G291900, Phvul.003G090500, Phvul.009G186600, Phvul.011G118400, Phvul.003G083700, Phvul.002G076300, Phvul.006G014100, Phvul.002G267000, Phvul.011G040400, Phvul.006G180400, Phvul.003G236300, Phvul.003G123600, Phvul.011G163800, Phvul.009G033600, Phvul.007G213900, Phvul.002G090900, Phvul.005G149800,
Phvul.011G166200, Phvul.009G107800, Phvul.004G047700, Phvul.003G289700, Phvul.004G129900, Phvul.010G118700, Phvul.004G031700, Phvul.011G048100, Phvul.007G280900, Phvul.004G144500, Phvul.007G228700, Phvul.011G119200, Phvul.004G154400, Phvul.007G171300, Phvul.010G061000, Phvul.008G195900, Phvul.001G200300, Phvul.005G124200, Phvul.009G232700, Phvul.003G079500, Phvul.002G140500, Phvul.003G091500, Phvul.011G004000, Phvul.008G198500, Phvul.007G228100,
Phvul.003G189200, Phvul.002G180300, Phvul.005G137400, Phvul.010G029900, Phvul.007G042800, Phvul.001G079300, Phvul.008G257100, Phvul.011G174600, Phvul.005G132300, Phvul.005G164900, Phvul.005G006500, Phvul.011G097100, Phvul.005G124600, Phvul.010G099200, Phvul.005G170900, Phvul.001G123200, Phvul.002G093500, Phvul.009G054400, Phvul.002G009100, Phvul.008G083000, Phvul.001G044200, Phvul.008G046900, Phvul.011G029900, Phvul.005G148800, Phvul.006G219400,
Phvul.006G196300, Phvul.011G143300, Phvul.002G011900, Phvul.009G044900, Phvul.002G104900, Phvul.009G007100, Phvul.006G034600, Phvul.005G157500, Phvul.010G127600, Phvul.009G132000, Phvul.008G106300, Phvul.002G224000, Phvul.009G078700, Phvul.004G163800, Phvul.007G163500, Phvul.008G066500, Phvul.004G062700, Phvul.003G092400, Phvul.005G159600, Phvul.008G170800, Phvul.004G167400, Phvul.007G000700, Phvul.002G082100, Phvul.003G058200, Phvul.007G053200,
Phvul.011G062700, Phvul.003G084800, Phvul.002G247800, Phvul.005G117600, Phvul.011G119400, Phvul.008G142700, Phvul.010G101000, Phvul.006G153100, Phvul.011G089500, Phvul.002G089100, Phvul.010G131800, Phvul.011G046000, Phvul.008G195800, Phvul.003G290600, Phvul.004G081700, Phvul.006G077700, Phvul.007G262400, Phvul.007G206700, Phvul.007G042000, Phvul.006G003700, Phvul.005G153600, Phvul.011G105000, Phvul.007G067500, Phvul.011G118700, Phvul.001G087400,
Phvul.008G129500, Phvul.007G062400, Phvul.006G047400, Phvul.001G219300, Phvul.002G266000, Phvul.009G144500, Phvul.002G189700, Phvul.003G081800, Phvul.009G093200, Phvul.009G125900, Phvul.002G198000, Phvul.007G121700, Phvul.011G189200, Phvul.004G162600, Phvul.005G010100, Phvul.001G025600, Phvul.007G166700, Phvul.009G226000, Phvul.002G329400, Phvul.005G060900, Phvul.010G133300, Phvul.009G129800, Phvul.003G236400, Phvul.006G046800, Phvul.009G017600,
Phvul.002G243200, Phvul.005G046800, Phvul.003G176700, Phvul.010G007200, Phvul.006G052800, Phvul.001G038200, Phvul.011G200200, Phvul.004G136900, Phvul.008G172000, Phvul.001G044100, Phvul.009G198500, Phvul.005G147400, Phvul.002G176100, Phvul.002G126100, Phvul.003G291500, Phvul.008G046500, Phvul.004G158000, Phvul.003G207500, Phvul.001G148400, Phvul.008G044600, Phvul.008G063400, Phvul.008G059000, Phvul.008G057200, Phvul.009G134400, Phvul.004G157000,
Phvul.003G124400, Phvul.003G045900, Phvul.007G235500, Phvul.011G129800, Phvul.001G009600, Phvul.002G185600, Phvul.009G046500, Phvul.003G279100, Phvul.010G143400, Phvul.005G143800, Phvul.006G092500, Phvul.008G000900, Phvul.005G002600, Phvul.001G190500, Phvul.011G187000, Phvul.007G032500, Phvul.007G063900, Phvul.006G078200, Phvul.003G286100, Phvul.004G150600, Phvul.008G007800, Phvul.008G239400, Phvul.002G003100, Phvul.004G135400, Phvul.009G186200,
Phvul.007G046500, Phvul.003G238700, Phvul.007G021600, Phvul.005G184100, Phvul.008G214700, Phvul.001G148100, Phvul.002G094000, Phvul.008G015100, Phvul.007G067200, Phvul.009G142800, Phvul.009G154400, Phvul.003G089100, Phvul.001G177900, Phvul.003G235900, Phvul.006G189100, Phvul.003G264200, Phvul.006G125500, Phvul.008G044800, Phvul.010G064100, Phvul.002G120100, Phvul.006G080300, Phvul.006G143200, Phvul.002G057600, Phvul.003G012400, Phvul.011G212200,
Phvul.005G178000, Phvul.007G220500, Phvul.003G097800, Phvul.006G045100, Phvul.011G069200, Phvul.002G040300, Phvul.008G241500, Phvul.009G080900, Phvul.002G178400, Phvul.009G252100, Phvul.008G126300, Phvul.005G061500, Phvul.007G243600, Phvul.007G249500, Phvul.007G080600, Phvul.001G061600, Phvul.002G046200, Phvul.009G164000, Phvul.011G020000, Phvul.002G042300, Phvul.002G112100, Phvul.007G114200, Phvul.008G092600, Phvul.006G130900, Phvul.011G076100,
Phvul.002G325600, Phvul.008G110700, Phvul.010G092200, Phvul.002G230900, Phvul.006G202500, Phvul.002G299000, Phvul.007G080000, Phvul.003G160100, Phvul.011G101600, Phvul.003G016600, Phvul.010G145100, Phvul.011G151000, Phvul.006G034400, Phvul.003G054300, Phvul.011G172100, Phvul.007G043600, Phvul.002G001300, Phvul.003G219400, Phvul.006G132200, Phvul.010G148900, Phvul.008G176400, Phvul.009G053800, Phvul.005G095100, Phvul.009G044400, Phvul.008G082500,
Phvul.003G122500, Phvul.006G178300, Phvul.005G113700, Phvul.003G139100, Phvul.008G157200, Phvul.009G059600, Phvul.007G048600, Phvul.009G255700, Phvul.007G087800, Phvul.009G065700, Phvul.004G115100, Phvul.007G132900, Phvul.003G059800, Phvul.004G070300, Phvul.L000400, Phvul.011G038300, Phvul.009G227500, Phvul.004G096000, Phvul.011G036000, Phvul.008G120700, Phvul.010G100600, Phvul.010G132800, Phvul.001G000600, Phvul.009G177500, Phvul.006G023000,
Phvul.002G119800, Phvul.006G127100, Phvul.010G034600, Phvul.002G181000, Phvul.008G262500, Phvul.002G019500, Phvul.003G211000, Phvul.007G267500, Phvul.002G149200, Phvul.009G159800, Phvul.011G039200, Phvul.006G193500, Phvul.007G207800, Phvul.002G085900, Phvul.009G061500, Phvul.003G208600, Phvul.002G099600, Phvul.010G106800, Phvul.011G044400, Phvul.007G244500, Phvul.002G331800, Phvul.008G118100, Phvul.003G294200, Phvul.006G069900, Phvul.005G094300,
Phvul.009G192700, Phvul.003G045700, Phvul.011G156100, Phvul.005G035900, Phvul.011G049300, Phvul.002G289300, Phvul.003G103100, Phvul.005G050600, Phvul.004G111600, Phvul.010G043500, Phvul.004G064700, Phvul.003G201100, Phvul.005G167800, Phvul.010G054500, Phvul.008G165500, Phvul.002G205600, Phvul.005G054600, Phvul.009G069800, Phvul.010G141200, Phvul.006G026800, Phvul.003G268100, Phvul.005G159100, Phvul.007G070000, Phvul.008G114200, Phvul.007G187000,
Phvul.003G146500, Phvul.003G053800, Phvul.005G099800, Phvul.008G077200, Phvul.001G126800, Phvul.002G080400, Phvul.002G123300, Phvul.006G221000, Phvul.002G222600, Phvul.011G085400, Phvul.009G129300, Phvul.005G033300, Phvul.009G028600, Phvul.010G038600, Phvul.003G045800, Phvul.004G088800, Phvul.010G024800, Phvul.010G120900, Phvul.001G233500, Phvul.006G086800, Phvul.010G039100, Phvul.002G333700, Phvul.002G088100, Phvul.009G159600, Phvul.001G055600,
Phvul.004G156000, Phvul.001G140500, Phvul.008G231400, Phvul.004G153500, Phvul.008G233800, Phvul.009G044300, Phvul.002G316300, Phvul.001G255000, Phvul.009G162500, Phvul.001G108400, Phvul.008G077900, Phvul.002G313900, Phvul.003G093100, Phvul.006G124900, Phvul.001G102000, Phvul.001G266700, Phvul.008G099800, Phvul.011G150400, Phvul.003G213700, Phvul.010G081600, Phvul.004G119900, Phvul.005G026200, Phvul.011G111200, Phvul.008G020500, Phvul.007G177100,
Phvul.006G183900, Phvul.003G066000, Phvul.002G157400, Phvul.003G267400, Phvul.007G131100, Phvul.003G211800, Phvul.008G084700, Phvul.001G219200, Phvul.007G227400, Phvul.007G145000, Phvul.007G221600, Phvul.002G316600, Phvul.001G240600, Phvul.002G185700, Phvul.009G106000, Phvul.002G108200, Phvul.002G253500, Phvul.008G248100, Phvul.010G111000, Phvul.008G189100, Phvul.001G242200, Phvul.008G165700, Phvul.002G103600, Phvul.003G115500, Phvul.010G006100,
Phvul.008G285400, Phvul.010G112700, Phvul.010G144600, Phvul.010G148200, Phvul.005G130600, Phvul.006G118100, Phvul.004G094000, Phvul.005G097700, Phvul.011G062200, Phvul.010G157400, Phvul.004G062200, Phvul.011G050400, Phvul.010G021600, Phvul.008G035700, Phvul.008G052400, Phvul.002G035700, Phvul.001G211200, Phvul.007G017000, Phvul.003G235800, Phvul.011G180700, Phvul.002G047500, Phvul.011G116900, Phvul.004G017600, Phvul.011G124900, Phvul.002G303200,
Phvul.002G211000, Phvul.011G044300, Phvul.010G107700, Phvul.001G121100, Phvul.004G176500, Phvul.009G191500, Phvul.011G203500, Phvul.007G160300, Phvul.006G205800, Phvul.003G124600, Phvul.008G130600, Phvul.011G211700, Phvul.001G154700, Phvul.009G250400, Phvul.008G066300, Phvul.001G232300, Phvul.003G054400, Phvul.011G097000, Phvul.008G160200, Phvul.009G149500, Phvul.002G070400, Phvul.001G076000, Phvul.007G085500, Phvul.003G136400, Phvul.006G027000,
Phvul.009G111500, Phvul.010G161800, Phvul.002G257900, Phvul.005G065200, Phvul.007G119300, Phvul.004G013900, Phvul.007G222600, Phvul.007G178700, Phvul.008G240500, Phvul.003G154200, Phvul.002G116800, Phvul.001G210500, Phvul.003G159000, Phvul.008G191600, Phvul.001G173600, Phvul.009G254500, Phvul.011G159800, Phvul.003G138100, Phvul.001G054500, Phvul.010G017200, Phvul.008G199500, Phvul.002G322100, Phvul.008G219600, Phvul.003G006000, Phvul.002G011200,
Phvul.007G001900, Phvul.001G256100, Phvul.006G069600, Phvul.002G151000, Phvul.L002100, Phvul.003G256100, Phvul.009G142400, Phvul.003G106400, Phvul.007G161200, Phvul.001G134400, Phvul.007G175800, Phvul.001G195700, Phvul.002G186600, Phvul.006G210800, Phvul.001G066600, Phvul.003G061800, Phvul.001G088900, Phvul.011G160800, Phvul.008G202200, Phvul.001G026100, Phvul.002G242000, Phvul.009G223700, Phvul.003G088200, Phvul.001G136600, Phvul.010G114900,
Phvul.002G321500, Phvul.008G182800, Phvul.005G115800, Phvul.002G016700, Phvul.007G145900, Phvul.007G134400, Phvul.001G102100, Phvul.005G128900, Phvul.010G084600, Phvul.009G064200, Phvul.007G033800, Phvul.002G045300, Phvul.003G100400, Phvul.001G062700, Phvul.003G009300, Phvul.001G226200, Phvul.001G037700, Phvul.010G080000, Phvul.009G018700, Phvul.008G056500, Phvul.002G112700, Phvul.003G167400, Phvul.008G125600, Phvul.011G069300, Phvul.001G128600,
Phvul.001G194500, Phvul.006G135100, Phvul.011G212500, Phvul.002G146900, Phvul.002G039400, Phvul.004G022700, Phvul.001G242000, Phvul.011G048200, Phvul.002G253300, Phvul.009G140500, Phvul.007G145500, Phvul.003G293300, Phvul.007G277100, Phvul.003G100500, Phvul.001G034500, Phvul.007G155900, Phvul.007G186800, Phvul.006G008500, Phvul.007G039900, Phvul.006G001100, Phvul.002G050700, Phvul.008G035400, Phvul.001G064000, Phvul.009G037800, Phvul.011G169500,
Phvul.007G276600, Phvul.005G020600, Phvul.009G004000, Phvul.006G180300, Phvul.007G190700, Phvul.002G166100, Phvul.001G223300, Phvul.001G184000, Phvul.008G002300, Phvul.004G128100, Phvul.011G188900, Phvul.007G260500, Phvul.007G252400, Phvul.004G138300, Phvul.007G187500, Phvul.004G007600, Phvul.003G038300, Phvul.005G181900, Phvul.003G066800, Phvul.005G049700, Phvul.001G067800, Phvul.003G182500, Phvul.005G042500, Phvul.005G067100, Phvul.007G146200,
Phvul.008G002500, Phvul.009G226100, Phvul.008G115000, Phvul.004G076700, Phvul.002G302400, Phvul.003G043200, Phvul.007G242600, Phvul.005G121100, Phvul.009G173000, Phvul.009G166000, Phvul.008G075400, Phvul.008G157800, Phvul.006G051600, Phvul.009G115700, Phvul.008G113800, Phvul.004G020300, Phvul.003G199400, Phvul.004G142400, Phvul.001G062800, Phvul.004G076400, Phvul.009G097600, Phvul.003G053000, Phvul.002G251200, Phvul.006G218000, Phvul.009G113000,
Phvul.005G027900, Phvul.001G239700, Phvul.011G001000, Phvul.009G185900, Phvul.009G211500, Phvul.004G041300, Phvul.011G206300, Phvul.008G283700, Phvul.011G090700, Phvul.004G068300, Phvul.002G259800, Phvul.006G008300, Phvul.002G076900, Phvul.003G184500, Phvul.002G007200, Phvul.001G043300, Phvul.003G119200, Phvul.003G188400, Phvul.002G165800, Phvul.006G013800, Phvul.003G283100, Phvul.010G164400, Phvul.010G157100, Phvul.011G196300, Phvul.001G159600,
Phvul.008G179200, Phvul.004G092400, Phvul.008G287900, Phvul.010G107500, Phvul.001G262800, Phvul.011G099500, Phvul.008G078000, Phvul.002G252300, Phvul.008G077000, Phvul.011G093800, Phvul.001G070600, Phvul.011G027400, Phvul.003G040000, Phvul.009G051500, Phvul.003G289500, Phvul.001G265600, Phvul.008G238900, Phvul.007G275200, Phvul.005G106600, Phvul.001G098500, Phvul.003G122100, Phvul.002G194200, Phvul.003G043700, Phvul.005G082000, Phvul.011G103300,
Phvul.001G110700, Phvul.006G035500, Phvul.009G176900, Phvul.004G123200, Phvul.005G172700, Phvul.010G146200, Phvul.009G151300, Phvul.008G046100, Phvul.010G058200, Phvul.001G007600, Phvul.004G121300, Phvul.003G142200, Phvul.003G174600, Phvul.010G084400, Phvul.007G181100, Phvul.003G225000, Phvul.009G223900, Phvul.008G190200, Phvul.001G165300, Phvul.004G143400, Phvul.005G034800, Phvul.002G031300, Phvul.008G262900, Phvul.004G130900, Phvul.009G132500,
Phvul.002G266700, Phvul.011G117700, Phvul.001G233100, Phvul.002G326000, Phvul.011G166800, Phvul.002G285000, Phvul.009G032200, Phvul.007G199600, Phvul.010G111400, Phvul.010G003100, Phvul.002G192800, Phvul.003G174700, Phvul.003G123400, Phvul.003G126700, Phvul.002G213800, Phvul.003G229500, Phvul.007G214400, Phvul.008G005800, Phvul.008G223200, Phvul.006G007500, Phvul.002G247900, Phvul.011G015900, Phvul.009G015000, Phvul.009G016000, Phvul.002G289600,
Phvul.004G079000, Phvul.003G193700, Phvul.006G219200, Phvul.003G186700, Phvul.010G096500, Phvul.009G087600, Phvul.008G122100, Phvul.006G091400, Phvul.011G214500, Phvul.005G084000, Phvul.002G104700, Phvul.008G092700, Phvul.006G001000, Phvul.007G053500, Phvul.010G029100, Phvul.003G047700, Phvul.002G259200, Phvul.002G029500, Phvul.001G144400, Phvul.003G101500, Phvul.005G154400, Phvul.008G067100, Phvul.001G026800, Phvul.011G178100, Phvul.003G089500,
Phvul.001G115800, Phvul.001G207500, Phvul.003G295800, Phvul.003G234200, Phvul.009G035900

Regulon: Phvul.009G186600 targets
